Biosynthesis of unsaturated fatty acids - Persicobacter psychrovividus
KEGG pathway ppsv01040
Organism: Persicobacter psychrovividus (Prokaryotes > Bacteria > Bacteroidota > Persicobacter)
Projected from a reference pathway through KEGG orthologs, so not all of it need apply to this organism.
Class: Metabolism > Lipid metabolism

[Reactions]
  Stearoyl-CoA => Oleoyl-CoA. Stearoyl-CoA + 2 Ferrocytochrome b5 + Oxygen + 2 H+ <=> Oleoyl-CoA + 2 Ferricytochrome b5 + 2 H2O (R02222, EC 1.14.19.1). Catalysed by stearoyl-CoA desaturase (Delta-9 desaturase): PEPS_01440.
  Palmitoyl-CoA => Palmitoleoyl-CoA. Palmitoyl-CoA + 2 Ferrocytochrome b5 + Oxygen + 2 H+ <=> Palmitoleoyl-CoA + 2 Ferricytochrome b5 + 2 H2O (R12173, EC 1.14.19.1). Catalysed by stearoyl-CoA desaturase (Delta-9 desaturase): PEPS_01440.
